Carbohydrate-active enzymes of one genome, by CAZy family (locus or protein name [GenBank protein]).
Glycoside Hydrolases (GH) in 56 proteins; GlycosylTransferases (GT) in 91 proteins; Carbohydrate Esterases (CE) in 6 proteins; Carbohydrate-Binding Modules (CBM) in 27 proteins

GH1 (3): CFX0092_b0329 (BglA) [CUS05863.1]; CFX0092_a3303 [CUS05181.1]; CFX0092_a0778 (BglA) [CUS02656.1]
GH2 (2): CFX0092_a1374 [CUS03252.1]; CFX0092_a1633 [CUS03511.1]
GH3 (5): CFX0092_b0832 [CUS06366.1]; CFX0092_a2966 [CUS04844.1]; CFX0092_a0467 [CUS02348.1]; CFX0092_a1634 (BglB) [CUS03512.1]; CFX0092_a1005 (BglX) [CUS02883.1]
GH4 (2): CFX0092_a0397 [CUS02278.1]; CFX0092_a0540 (MelA) [CUS02418.1]
GH6 (1): CFX0092_a1903 [CUS03781.1]
GH13 (7): CFX0092_a1661 [CUS03539.1]; CFX0092_a2594 [CUS04472.1]; CFX0092_a2535 [CUS04413.1]; CFX0092_a0832 (AmS) [CUS02710.1]; CFX0092_a0262 [CUS02143.1]; CFX0092_a1472 [CUS03350.1]; CFX0092_a0833 (TreS) [CUS02711.1]
GH23 (3): CFX0092_a0411 [CUS02292.1]; CFX0092_a0825 [CUS02703.1]; CFX0092_a1149 [CUS03027.1]
GH31 (1): CFX0092_a3350 [CUS05228.1]
GH32 (1): CFX0092_a2144 [CUS04022.1]
GH39 (10): CFX0092_a0900 [CUS02778.1]; CFX0092_a2616 [CUS04494.1]; CFX0092_a0107 [CUS01988.1]; CFX0092_a0145 [CUS02026.1]; CFX0092_a3641 [CUS05519.1]; CFX0092_a0597 [CUS02475.1]; CFX0092_a1846 [CUS03724.1]; CFX0092_a0171 [CUS02052.1]; CFX0092_a2617 [CUS04495.1]; CFX0092_a2014 [CUS03892.1]
GH42 (1): CFX0092_a1373 [CUS03251.1]
GH55 (1): CFX0092_b0035 [CUS05569.1]
GH57 (1): CFX0092_a2533 [CUS04411.1]
GH63 (1): CFX0092_a0158 [CUS02039.1]
GH65 (1): CFX0092_b0628 [CUS06162.1]
GH73 (1): CFX0092_b0283 [CUS05817.1]
GH77 (1): CFX0092_a3243 (MalQ) [CUS05121.1]
GH113+CBM8+CBMnc (1): CFX0092_a1821 [CUS03699.1]
GH130 (2): CFX0092_a2854 [CUS04732.1]; CFX0092_b0391 [CUS05925.1]
GH133 (1): CFX0092_a2220 [CUS04098.1]
GHnc (2): CFX0092_a0873 [CUS02751.1]; CFX0092_a0904 [CUS02782.1]
GHnc+GHnc (1): CFX0092_a2618 [CUS04496.1]
GT1 (2): CFX0092_a1403 (fragment) [CUS03281.1]; CFX0092_a1402 (fragment) [CUS03280.1]
GT2 (27): CFX0092_a0666 [CUS02544.1]; CFX0092_a0696 [CUS02574.1]; CFX0092_a0690 [CUS02568.1]; CFX0092_a0647 [CUS02525.1]; CFX0092_a1116 [CUS02994.1]; CFX0092_a0304 [CUS02185.1]; CFX0092_a3001 [CUS04879.1]; CFX0092_a0541 [CUS02419.1]; CFX0092_a0975 [CUS02853.1]; CFX0092_a1508 [CUS03386.1]; CFX0092_a0160 [CUS02041.1]; CFX0092_a0694 [CUS02572.1]; CFX0092_a0680 [CUS02558.1]; CFX0092_a0646 [CUS02524.1]; CFX0092_a2287 [CUS04165.1]; CFX0092_a2294 [CUS04172.1]; CFX0092_a2988 [CUS04866.1]; CFX0092_a2691 [CUS04569.1]; CFX0092_a2785 [CUS04663.1]; CFX0092_a1180 [CUS03058.1]; CFX0092_a1289 [CUS03167.1]; CFX0092_a2210 [CUS04088.1]; CFX0092_a0078 [CUS01959.1]; CFX0092_a0903 [CUS02781.1]; CFX0092_a2784 [CUS04662.1]; CFX0092_a1675 [CUS03553.1]; CFX0092_a0080 [CUS01961.1]
GT4 (39): CFX0092_a3049 [CUS04927.1]; CFX0092_a2853 [CUS04731.1]; CFX0092_a0679 [CUS02557.1]; CFX0092_a0703 [CUS02581.1]; CFX0092_a2286 [CUS04164.1]; CFX0092_a2640 [CUS04518.1]; CFX0092_a2712 [CUS04590.1]; CFX0092_a3047 [CUS04925.1]; CFX0092_a2290 [CUS04168.1]; CFX0092_a2026 [CUS03904.1]; CFX0092_a2732 [CUS04610.1]; CFX0092_a1512 [CUS03390.1]; CFX0092_a1522 (fragment) [CUS03400.1]; CFX0092_a1502 [CUS03380.1]; CFX0092_a0077 [CUS01958.1]; CFX0092_a0329 [CUS02210.1]; CFX0092_a3035 [CUS04913.1]; CFX0092_a1280 [CUS03158.1]; CFX0092_a3043 [CUS04921.1]; CFX0092_a3394 [CUS05272.1]; CFX0092_a2285 [CUS04163.1]; CFX0092_a3050 [CUS04928.1]; CFX0092_a3135 [CUS05013.1]; CFX0092_a3094 [CUS04972.1]; CFX0092_a0074 [CUS01955.1]; CFX0092_a2291 [CUS04169.1]; CFX0092_a0076 [CUS01957.1]; CFX0092_a3048 [CUS04926.1]; CFX0092_a3413 [CUS05291.1]; CFX0092_a2289 [CUS04167.1]; CFX0092_a0330 [CUS02211.1]; CFX0092_a3051 [CUS04929.1]; CFX0092_b0417 [CUS05951.1]; CFX0092_a0260 (MshA) [CUS02141.1]; CFX0092_a1218 [CUS03096.1]; CFX0092_a0581 [CUS02459.1]; CFX0092_a3219 [CUS05097.1]; CFX0092_a2295 [CUS04173.1]; CFX0092_a1516 [CUS03394.1]
GT5 (1): CFX0092_a3245 (GlgA) [CUS05123.1]
GT9 (1): CFX0092_a2960 [CUS04838.1]
GT26 (2): CFX0092_a3133 [CUS05011.1]; CFX0092_a3190 (TagA) [CUS05068.1]
GT28 (3): CFX0092_a0852 (MurG) [CUS02730.1]; CFX0092_b0328 [CUS05862.1]; CFX0092_a1282 [CUS03160.1]
GT35 (2): CFX0092_a1797 (GlgP) [CUS03675.1]; CFX0092_a3214 (GlgP) (fragment) [CUS05092.1]
GT51 (3): CFX0092_a2163 [CUS04041.1]; CFX0092_a1922 [CUS03800.1]; CFX0092_a2243 [CUS04121.1]
GT89 (1): CFX0092_a0516 [CUS02397.1]
GT117 (4): CFX0092_A3579 [CUS05457.2]; CFX0092_A1229 [CUS03107.2]; CFX0092_A1431 [CUS03309.2]; CFX0092_A0680 (fragment) [CUS02558.2]
GT119 (3): CFX0092_A0863 [CUS02741.2]; CFX0092_A1450 (MrdB) [CUS03328.2]; CFX0092_A0060 [CUS01941.1]
GT121 (3): CFX0092_A2318 [CUS04196.2]; CFX0092_A0332 [CUS02213.2]; CFX0092_A3147 [CUS05025.2]
CE4 (2): CFX0092_a3372 [CUS05250.1]; CFX0092_a2492 [CUS04370.1]
CE7 (1): CFX0092_b0571 (AxeA) [CUS06105.1]
CE9 (1): CFX0092_a2965 (NagA) [CUS04843.1]
CE14 (2): CFX0092_a3346 (fragment) [CUS05224.1]; CFX0092_a0115 [CUS01996.1]
CBM9 (1): CFX0092_a3251 [CUS05129.1]
CBM23 (1): CFX0092_b0064 [CUS05598.1]
CBM32 (1): CFX0092_b0078 [CUS05612.1]
CBM34+GH13 (1): CFX0092_a0054 [CUS01935.1]
CBM34+GH13+CBM20 (1): CFX0092_b0285 [CUS05819.1]
CBM48+GH13 (4): CFX0092_b0489 (GlgX) [CUS06023.1]; CFX0092_a2497 [CUS04375.1]; CFX0092_a1326 [CUS03204.1]; CFX0092_a0318 (GlgB) [CUS02199.1]
CBM50 (6): CFX0092_a1248 [CUS03126.1]; CFX0092_a0818 [CUS02696.1]; CFX0092_a3202 [CUS05080.1]; CFX0092_a0388 [CUS02269.1]; CFX0092_a2713 [CUS04591.1]; CFX0092_a1943 [CUS03821.1]
CBM50+CBM50 (3): CFX0092_a3024 [CUS04902.1]; CFX0092_b0524 [CUS06058.1]; CFX0092_a1119 [CUS02997.1]
CBM50+CBM50+CBM50 (3): CFX0092_a2143 [CUS04021.1]; CFX0092_a3247 [CUS05125.1]; CFX0092_a1178 [CUS03056.1]
CBM50+CBM50+GHnc (1): CFX0092_a0182 [CUS02063.1]
CBM96 (1): CFX0092_B0451 [CUS05985.1]
CBMnc (1): CFX0092_B0452 [CUS05986.1]

The entry described above is Ardenticatena Cfx-K.